EMBL GEMs Chlamydia felis Fe C 56: Membrane Lipid Metabolism
Organism: Chlamydia felis Fe C 56
8 reactions and 4 genes.
The model file names no subsystems; reactions are grouped by the subsystem or pathway that their identifiers have in BiGG, VMH, KEGG or MetaCyc, so a group may be only a fragment of its pathway.

- Acetyl-CoA + ATP + Bicarbonate => ADP + H+ + Malonyl-CoA + Phosphate in the cytosol. Acetyl-CoA carboxylase (EC 6.4.1.2), no gene assigned.
- Acyl carrier protein + Malonyl-CoA <=> CoA + Malonyl-[acyl-carrier protein] in the cytosol. Malonyl-CoA-ACP transacylase (EC 2.3.1.86), encoded by WP_011458072.1 and WP_011458074.1.
- Acetyl-ACP + H+ + Malonyl-[acyl-carrier protein] => Acyl carrier protein + Acetoacetyl-ACP + CO2 in the cytosol. Beta-ketoacyl-ACP synthase (EC 2.3.1.86), encoded by WP_011458075.1.
- Acyl carrier protein + Acetyl-CoA <=> Acetyl-ACP + CoA in the cytosol. Acetyl-CoA ACP transacylase (EC 2.3.1.86), encoded by WP_011458075.1.
- Acetyl-CoA + H+ + Malonyl-[acyl-carrier protein] => Acetoacetyl-ACP + CO2 + CoA in the cytosol. Beta-ketoacyl-ACP synthase (2) (EC 2.3.1.180), encoded by WP_011458075.1.
- H+ + Malonyl-[acyl-carrier protein] => Acetyl-ACP + CO2 in the cytosol. Malonyl-ACP decarboxylase (EC 4.1.1.87), encoded by WP_011458075.1.
- H2O + 0.02 CDPdiacylglycerol (E coli) => CMP + 2 H+ + 0.02 Phosphatidate (E.coli) in the cytosol. CDP-Diacylglycerol pyrophostatase (Ecoli), no gene assigned.
- CTP + H+ + 0.02 Phosphatidate (E.coli) <=> Diphosphate + 0.02 CDPdiacylglycerol (E coli) in the cytosol. CDP-Diacylglycerol synthetase (Ecoli), encoded by WP_011458379.1.